Organism: Spirodela polyrhiza
Source: MapMan bin assignment (MapMan store resource 545)

Adaptor protein (3):
spipo8g0069600, spipo12g0061300, spipo4g0093800

Regulatory protein (1):
spipo26g0000800

Uncoating protein (4):
spipo0g0078500, spipo9g0021700, spipo25g0005000, spipo31g0010800

Assembly protein (1):
spipo15g0040700

Cargo adaptor (2):
spipo1g0001800, spipo21g0031900

Protein (1):
spipo31g0005100

MapMan bin: Vesicle trafficking > multi-pathway trafficking regulation > clathrin coated vesicle (CCV) machinery > CCV accessory factor activities
Identifier: 22.5.1.8
Parent bin: Vesicle trafficking > multi-pathway trafficking regulation > clathrin coated vesicle (CCV) machinery
Child terms with annotated genes: Vesicle trafficking > multi-pathway trafficking regulation > clathrin coated vesicle (CCV) machinery > CCV accessory factor activities > adaptor protein (ECA1/2) (3); Vesicle trafficking > multi-pathway trafficking regulation > clathrin coated vesicle (CCV) machinery > CCV accessory factor activities > regulatory protein (MTV1) (1); Vesicle trafficking > multi-pathway trafficking regulation > clathrin coated vesicle (CCV) machinery > CCV accessory factor activities > clathrin uncoating protein (AUL) (4); Vesicle trafficking > multi-pathway trafficking regulation > clathrin coated vesicle (CCV) machinery > CCV accessory factor activities > clathrin assembly protein (PICALM9) (1); Vesicle trafficking > multi-pathway trafficking regulation > clathrin coated vesicle (CCV) machinery > CCV accessory factor activities > clathrin cargo adaptor (Epsin) (2); Vesicle trafficking > multi-pathway trafficking regulation > clathrin coated vesicle (CCV) machinery > CCV accessory factor activities > accessory protein (PlCALM3) (1)
